Lipoprotein biosynthesis (signal peptide cleavage) in Pusillimonas noertemannii

Class: Protein modification. Proteins placed by automatic annotation (unreviewed entries).

Other members. Genes: lspA (C7440_3261, A0A2U1CJC4)
